A KEGG organism pathway
Organism: Rhodanobacter thiooxydans (Prokaryotes > Bacteria > other Gammaproteobacteria > Rhodanobacter)
Derived from the reference map by orthology, which does not show that the pathway is active here.

[Reaction sequence 1 (genes listed for only part of it)]
1. Sulfur-carrier protein => Adenylyl-[sulfur-carrier protein]. Reaction R07459. No gene is listed for this step.
2. Adenylyl-[sulfur-carrier protein] => Thiocarboxy-[sulfur-carrier protein]. Reaction R07461. No gene is listed for this step.
3. New starting compound: Glycine => Iminoglycine. Glycine + Oxygen <=> Iminoglycine + Hydrogen peroxide (R07463, EC 1.4.3.19). Catalysed by glycine oxidase: LRK53_03800.
4. 1-Deoxy-D-xylulose 5-phosphate + Iminoglycine + Thiocarboxy-[sulfur-carrier protein] => 2-[(2R,5Z)-2-Carboxy-4-methylthiazol-5(2H)-ylidene]ethyl phosphate. 1-Deoxy-D-xylulose 5-phosphate + Iminoglycine + Thiocarboxy-[sulfur-carrier protein] <=> 2-[(2R,5Z)-2-Carboxy-4-methylthiazol-5(2H)-ylidene]ethyl phosphate + Sulfur-carrier protein + 2 H2O (R10247, EC 2.8.1.10). Catalysed by thiazole synthase: LRK53_03810.
5. 2-[(2R,5Z)-2-Carboxy-4-methylthiazol-5(2H)-ylidene]ethyl phosphate => 2-(2-Carboxy-4-methylthiazol-5-yl)ethyl phosphate. Reaction R09977. No gene is listed for this step.
6. New starting compound: Aminoimidazole ribotide => 4-Amino-2-methyl-5-(phosphooxymethyl)pyrimidine. Aminoimidazole ribotide + S-Adenosyl-L-methionine <=> 4-Amino-2-methyl-5-(phosphooxymethyl)pyrimidine + 5'-Deoxyadenosine + L-Methionine + Formate + CO (R03472, EC 4.1.99.17). Catalysed by phosphomethylpyrimidine synthase: thiC (LRK53_03795).
7. 4-Amino-2-methyl-5-(phosphooxymethyl)pyrimidine => 4-Amino-5-hydroxymethyl-2-methylpyrimidine diphosphate. ATP + 4-Amino-2-methyl-5-(phosphooxymethyl)pyrimidine <=> ADP + 4-Amino-5-hydroxymethyl-2-methylpyrimidine diphosphate (R04509, EC 2.7.4.7). Catalysed by hydroxymethylpyrimidine/phosphomethylpyrimidine kinase: thiD (LRK53_03825).
8. 4-Amino-5-hydroxymethyl-2-methylpyrimidine diphosphate + 2-(2-Carboxy-4-methylthiazol-5-yl)ethyl phosphate => Thiamin monophosphate. 4-Amino-5-hydroxymethyl-2-methylpyrimidine diphosphate + 2-(2-Carboxy-4-methylthiazol-5-yl)ethyl phosphate <=> Thiamin monophosphate + Diphosphate + CO2 (R10712, EC 2.5.1.3). Catalysed by thiamine-phosphate pyrophosphorylase: thiE (LRK53_01840), LRK53_03815.
9. Thiamin monophosphate => Thiamin diphosphate. ATP + Thiamin monophosphate <=> ADP + Thiamin diphosphate (R00617, EC 2.7.4.16). Catalysed by thiamine-monophosphate kinase: thiL (LRK53_05440).

[Reaction sequence 2 (genes listed for only part of it)]
1. 5-(2-Hydroxyethyl)-4-methylthiazole => 4-Methyl-5-(2-phosphooxyethyl)thiazole. Reaction R04448. No gene is listed for this step.
2. New starting compound: 4-Amino-5-hydroxymethyl-2-methylpyrimidine => 4-Amino-2-methyl-5-(phosphooxymethyl)pyrimidine. ATP + 4-Amino-5-hydroxymethyl-2-methylpyrimidine <=> ADP + 4-Amino-2-methyl-5-(phosphooxymethyl)pyrimidine (R03471, EC 2.7.1.49). Catalysed by hydroxymethylpyrimidine/phosphomethylpyrimidine kinase: thiD.
3. 4-Amino-2-methyl-5-(phosphooxymethyl)pyrimidine => 4-Amino-5-hydroxymethyl-2-methylpyrimidine diphosphate. Reaction R04509 (thiD), as in step 7 of reaction sequence 1.
4. 4-Amino-5-hydroxymethyl-2-methylpyrimidine diphosphate + 4-Methyl-5-(2-phosphooxyethyl)thiazole => Thiamin monophosphate. 4-Amino-5-hydroxymethyl-2-methylpyrimidine diphosphate + 4-Methyl-5-(2-phosphooxyethyl)thiazole <=> Diphosphate + Thiamin monophosphate (R03223, EC 2.5.1.3). Catalysed by thiamine-phosphate pyrophosphorylase: thiE, LRK53_03815.

[Further reactions]
  Thiamin monophosphate => Thiamine. Thiamin monophosphate + H2O <=> Thiamine + Orthophosphate (R02135, EC 3.1.3.1, 3.1.3.100). Catalysed by alkaline phosphatase: LRK53_03230; ribosome biogenesis GTPase / thiamine phosphate phosphatase: rsgA (LRK53_04060).
  Thiamin diphosphate => Thiamin monophosphate. Thiamin diphosphate + H2O <=> Thiamin monophosphate + Orthophosphate (R00615, EC 3.6.1.-). Catalysed by ribosome biogenesis GTPase / thiamine phosphate phosphatase: rsgA.
  Thiamin diphosphate => Thiamin triphosphate. Thiamin diphosphate + ADP <=> Thiamin triphosphate + AMP (R11319, EC 2.7.4.3). Catalysed by adenylate kinase: LRK53_01795.
  D-Glyceraldehyde 3-phosphate + Pyruvate => 1-Deoxy-D-xylulose 5-phosphate. Pyruvate + D-Glyceraldehyde 3-phosphate <=> 1-Deoxy-D-xylulose 5-phosphate + CO2 (R05636, EC 2.2.1.7). Catalysed by 1-deoxy-D-xylulose-5-phosphate synthase: dxs (LRK53_16090).

Name of this pathway: Thiamine metabolism - Rhodanobacter thiooxydans
KEGG pathway rth00730
Class: Metabolism > Metabolism of cofactors and vitamins
